Organism: Secale cereale
Source: MapMan bin assignment (PLAZA 5.0)

Genes assigned to this bin (1):
- GWHGASIY018469

MapMan bin: RNA processing > RNA 3'-end processing > mRNA polyadenylation > Cleavage and Polyadenylation Specificity Factor (CPSF) complex > component Fip1
Identifier: 16.3.1.2.6
Parent bin: RNA processing > RNA 3'-end processing > mRNA polyadenylation > Cleavage and Polyadenylation Specificity Factor (CPSF) complex
